Riboflavin metabolism in Pseudomonas citronellolis SJTE 3
Subsystem of EMBL GEMs Pseudomonas citronellolis SJTE 3, a genome-scale metabolic model of Pseudomonas citronellolis SJTE 3. It holds 3 reactions and 5 genes.
The model file names no subsystems; reactions are grouped by the subsystem or pathway that their identifiers have in BiGG, VMH, KEGG or MetaCyc, so a group may be only a fragment of its pathway.

1. ACP1 FMN, EC 3.1.3.2
   FMN + H2O => Phosphate + Riboflavin  (cytosol)
   Genes: WP_064583455.1

2. GTP cyclohydrolase II
   GTP + 3 H2O => Formate + 2 H+ + Diphosphate + 2 5 Diamino 6 hydroxy 4 5 phosphoribosylamino pyrimidine  (cytosol)
   Genes: ribBA or WP_009617276.1 or WP_064581661.1

3. Diaminohydroxyphosphoribosylaminopyrimidine deaminase
   H+ + H2O + 2 5 Diamino 6 hydroxy 4 5 phosphoribosylamino pyrimidine => 5-Amino-6-(5'-phosphoribosylamino)uracil + Ammonium  (cytosol)
   Genes: WP_064581869.1

Genes: WP_064583455.1, WP_064581869.1, ribBA, WP_009617276.1, WP_064581661.1